MapMan bin: RNA biosynthesis > transcriptional regulation > bZIP  transcription factor superfamily > TGA transcription factor activity
Species: Pisum sativum
Database: MapMan bin assignment (PLAZA 5.0)
Identifier: 15.5.4.4
Parent bin: RNA biosynthesis > transcriptional regulation > bZIP  transcription factor superfamily
Child terms with annotated genes: RNA biosynthesis > transcriptional regulation > bZIP  transcription factor superfamily > TGA transcription factor activity > transcription factor (TGA) (12); RNA biosynthesis > transcriptional regulation > bZIP  transcription factor superfamily > TGA transcription factor activity > transcriptional co-activator (BOP) (2)

RNA biosynthesis > transcriptional regulation > bZIP  transcription factor superfamily > TGA transcription factor activity > transcription factor (TGA) (12):
Psat0s1113g0040, Psat7g051680, Psat4g145320, Psat5g257080, Psat6g121080, Psat3g079000, Psat6g229520, Psat7g188240, Psat2g076800, Psat2g078040, Psat5g088000, Psat5g135880

RNA biosynthesis > transcriptional regulation > bZIP  transcription factor superfamily > TGA transcription factor activity > transcriptional co-activator (BOP) (2):
- Psat3g077680
- Psat6g087640
